A KEGG organism pathway
Organism: Oenococcus oeni (Prokaryotes > Bacteria > Bacilli > Oenococcus)
Derived from the reference map by orthology, which does not show that the pathway is active here.

## Genes
* OEOE_1070: exonuclease RecJ [K07462; EC 3.1.-.-]
* OEOE_0011: single-strand binding protein [K03111]
* OEOE_0004: DNA replication and repair protein RecF [K03629]
* OEOE_0990: DNA replication and repair protein RecO [K03584]
* OEOE_1409: Recombinational DNA repair protein (RecF pathway) [K06187]
* OEOE_1382: RecA protein [K03553]
* OEOE_0673: DNA polymerase I [K02335; EC 2.7.7.7]
* OEOE_0577: Holliday junction DNA helicase subunit RuvA [K03550]
* OEOE_0578: Holliday junction DNA helicase subunit RuvB [K03551; EC 5.6.2.4]
* OEOE_0449: ATP-dependent DNA helicase RecG [K03655; EC 5.6.2.4]
* OEOE_0062: Transcriptional regulator, HTH and ATP-binding Schlafen-like domain [K03655; EC 5.6.2.4]
* OEOE_1106: ATP-dependent DNA helicase, RecD/TraA family [K03581; EC 3.1.11.5]
* OEOE_1000: DNA polymerase III, alpha subunit [K02337; EC 2.7.7.7]
* OEOE_0983: DNA polymerase III, alpha subunit (gram-positive type) [K03763; EC 2.7.7.7]
* OEOE_0002: DNA polymerase III, beta subunit [K02338; EC 2.7.7.7]
* OEOE_1410: DNA polymerase III, gamma/tau subunit [K02343; EC 2.7.7.7]
* OEOE_0965: DNA polymerase III, delta subunit [K02340; EC 2.7.7.7]
* OEOE_1405: DNA polymerase III, delta prime subunit [K02341; EC 2.7.7.7]
* OEOE_1663: DNA polymerase III, epsilon subunit-like 3'-5' exonuclease [K02342; EC 2.7.7.7]
* OEOE_0786: replication restart DNA helicase PriA [K04066; EC 5.6.2.4]

The pathway described above: Homologous recombination - Oenococcus oeni
KEGG pathway ooe03440
Class: Genetic Information Processing > Replication and repair

Homologous recombination (HR) is essential for the accurate repair of DNA double-strand breaks (DSBs), potentially lethal lesions. HR takes place in the late S-G2 phase of the cell cycle and involves the generation of a single-stranded region of DNA, followed by strand invasion, formation of a Holliday junction, DNA synthesis using the intact strand as a template, branch migration and resolution. It is investigated that RecA/Rad51 family proteins play a central role. The breast cancer susceptibility protein Brca2 and the RecQ helicase BLM (Bloom syndrome mutated) are tumor suppressors that maintain genome integrity, at least in part, through HR.
